Drug metabolism - cytochrome P450 in unclassified Parabacteroides (metagenomic species pangenome msp_0528)
Subsystem of Gut microbiome atlas model msp_0528, a genome-scale metabolic model of unclassified Parabacteroides (metagenomic species pangenome msp_0528). It holds 3 reactions.
The model file names no subsystems; reactions are grouped by the subsystem or pathway that their identifiers have in BiGG, VMH, KEGG or MetaCyc, so a group may be only a fragment of its pathway.

1. alcophosphamide:NAD+ oxidoreductase, EC 1.1.1.1
   NADH + H+ + Aldophosphamide ⇌ NAD + Alcophosphamide  (cytosol)

2. 2-phenyl-1,3-propanediol monocarbamate:NAD+ oxidoreductase, EC 1.1.1.1
   NADH + H+ + 3-Carbamoyl-2-phenylpropionaldehyde → NAD + 2-Phenyl-1,3-propanediol monocarbamate  (cytosol)

3. 4-hydroxy-5-phenyltetrahydro-1,3-oxazin-2-one:NAD+ oxidoreductase, EC 1.1.1.1
   NADH + H+ + 5-Phenyl-1,3-oxazinane-2,4-dione → NAD + 4-Hydroxy-5-phenyltetrahydro-1,3-oxazin-2-one  (cytosol)